Urea degradation in Pseudoduganella aquatica

Class: Nitrogen metabolism. Proteins placed by automatic annotation (unreviewed entries).

Sub-pathway: CO(2) and NH(3) from urea (urease route)
Step 1 of 1: urease (EC 3.5.1.5). Genes: ureB (GTP77_18360, A0A7X4HDL1), ureC (GTP77_18365, A0A7X4HE40), ureA (GTP77_18355, A0A7X4HF64)
  urea + 2 H2O + H(+) = hydrogencarbonate + 2 NH4(+) [RHEA:20557]
